# Carbapenem biosynthesis - Sphingomonas cannabina
KEGG pathway scab00332
Organism: Sphingomonas cannabina (Prokaryotes > Bacteria > Alphaproteobacteria > Sphingomonas)
Projected from a reference pathway through KEGG orthologs, so not all of it need apply to this organism.
Class: Metabolism > Biosynthesis of other secondary metabolites

Carbapenems are broad-spectrum beta-lactam antibiotics, which are often considered as the antibiotics of last resort. A naturally occurring carbapenem, thienamycin, was first discovered in Streptomyces cattleya. This diagram shows how a simple carbapenem, carbapenem-3-carboxylate, is synthesized from malonyl-CoA and pyrroline-5-carboxylate. For structurally complex carbapenems, such as thienamycin, olivanic acid, epi-thienamycin and carbapenems of the OA-6129 group, uncertainty remains about the mechanism and timing for the inversion of the C-5 carbapenam bridgehead, the desaturation of the C-2/C-3 bond and the attachment of the C-2 and C-6 side chains.

## Reactions
* L-Glutamate => L-Glutamyl 5-phosphate. ATP + L-Glutamate <=> ADP + L-Glutamyl 5-phosphate (R00239, EC 2.7.2.11). Catalysed by glutamate 5-kinase: proB (LZK98_08870).
* L-Glutamyl 5-phosphate => L-Glutamate 5-semialdehyde. L-Glutamate 5-semialdehyde + Orthophosphate + NADP+ <=> L-Glutamyl 5-phosphate + NADPH + H+ (R03313, EC 1.2.1.41). Catalysed by glutamate-5-semialdehyde dehydrogenase: LZK98_20355.
